L-isoleucine biosynthesis in Botrimarina colliarenosi

Class: Amino-acid biosynthesis. Proteins placed by automatic annotation (unreviewed entries).

Sub-pathway: 2-oxobutanoate from pyruvate
Step 1 of 3: (R)-citramalate synthase (EC 2.3.3.21). Genes: leuA_2 (Pla108_33690, A0A5C6A715)
  pyruvate + acetyl-CoA + H2O = (3R)-citramalate + CoA + H(+) [RHEA:19045]

Sub-pathway: L-isoleucine from 2-oxobutanoate
Step 1 of 4: acetolactate synthase (EC 2.2.1.6). Genes: ilvB1 (Pla108_24660, A0A5C6A9K5), ilvH (Pla108_14950, A0A5C6AKI6)
  2 pyruvate + H(+) = (2S)-2-acetolactate + CO2 [RHEA:25249]
Step 2 of 4: ketol-acid reductoisomerase (NADP(+)) (EC 1.1.1.86); ketol-acid reductoisomerase [NAD(P)(+)] (EC 1.1.1.383). Genes: ilvC (Pla108_14940, A0A5C6ANE9)
  (2R)-2,3-dihydroxy-3-methylbutanoate + NADP(+) = (2S)-2-acetolactate + NADPH + H(+) [RHEA:22068]
  (2R,3R)-2,3-dihydroxy-3-methylpentanoate + NADP(+) = (S)-2-ethyl-2-hydroxy-3-oxobutanoate + NADPH + H(+) [RHEA:13493]
Step 3 of 4: dihydroxy-acid dehydratase (EC 4.2.1.9). Genes: ilvD (Pla108_21580, A0A5C6AIE5)
  (2R,3R)-2,3-dihydroxy-3-methylpentanoate = (S)-3-methyl-2-oxopentanoate + H2O [RHEA:27694]
  (2R)-2,3-dihydroxy-3-methylbutanoate = 3-methyl-2-oxobutanoate + H2O [RHEA:24809]
Step 4 of 4: branched-chain-amino-acid transaminase (EC 2.6.1.42). Genes: ilvE_3 (Pla108_33170, A0A5C6A719)
  L-leucine + 2-oxoglutarate = 4-methyl-2-oxopentanoate + L-glutamate [RHEA:18321]
  L-isoleucine + 2-oxoglutarate = (S)-3-methyl-2-oxopentanoate + L-glutamate [RHEA:24801]
  L-valine + 2-oxoglutarate = 3-methyl-2-oxobutanoate + L-glutamate [RHEA:24813]
